Gluconeogenesis in Capra hircus

Class: Carbohydrate biosynthesis. Proteins placed by automatic annotation (unreviewed entries).

Member: phosphoenolpyruvate carboxykinase (GTP) (EC 4.1.1.32). Genes: PCK1 (A0A452DQ88), PCK2 (A0A452FZ55)
  oxaloacetate + GTP = phosphoenolpyruvate + GDP + CO2 [RHEA:10388]
  L-seryl-[protein] + GTP = O-phospho-L-seryl-[protein] + GDP + H(+) [RHEA:64020]
Member: fructose-bisphosphatase (EC 3.1.3.11). Genes: FBP1 (A0A452F093)
  beta-D-fructose 1,6-bisphosphate + H2O = beta-D-fructose 6-phosphate + phosphate [RHEA:11064]
Member: glucose-6-phosphatase (EC 3.1.3.9). Genes: G6PC2 (A0A452EFQ4), G6PC1 (A0A452F0L8)
  D-glucose 6-phosphate + H2O = D-glucose + phosphate [RHEA:16689]
Member: triose-phosphate isomerase (EC 5.3.1.1); methylglyoxal synthase (EC 4.2.3.3). Genes: TPI1 (A0A452ET55), LOC102176111 (A0A452EVB4)
  D-glyceraldehyde 3-phosphate = dihydroxyacetone phosphate [RHEA:18585]
  dihydroxyacetone phosphate = methylglyoxal + phosphate [RHEA:17937]
Member: pyruvate carboxylase (EC 6.4.1.1). Genes: PC (A0A452FMD0)
  hydrogencarbonate + pyruvate + ATP = oxaloacetate + ADP + phosphate + H(+) [RHEA:20844]
Other members. Genes: G6PC3 (A0A452E0S9)
